# Glycosphingolipid biosynthesis - lacto and neolacto series - Calonectris borealis (Cory's shearwater)
KEGG pathway cbor00601
Organism: Calonectris borealis (Cory's shearwater) (Eukaryotes > Animals > Birds > other Neoaves)
The steps and any description are KEGG's general ones. This genome's genes are matched to them by orthology.
Only part of this genome's gene assignments is listed here.
Class: Metabolism > Glycan biosynthesis and metabolism

Glycosphingolipid biosynthesis, lacto-series, LacCer => Lc4Cer (module M00070, complete in this genome)
Step 1: Lactosylceramide => Lc3Cer. UDP-N-acetyl-D-glucosamine + Lactosylceramide <=> UDP + Lc3Cer (R05971, EC 2.4.1.206). Catalysed by beta-1,3-N-acetylglucosaminyltransferase 5: B3GNT5 (142085410).
Step 2: Lc3Cer => Lc4Cer. UDP-D-galactose + Lc3Cer <=> UDP + Lc4Cer (R06006, EC 2.4.1.86). Catalysed by beta-1,3-galactosyltransferase 5: B3GALT5 (142074153); beta-1,3-galactosyltransferase 1: B3GALT1 (142083558); beta-1,3-galactosyltransferase 2: 142073962, 142085054.

Further reactions
Lc3Cer => Paragloboside. UDP-D-galactose + Lc3Cer <=> UDP + Paragloboside (R05977, EC 2.4.1.275, 2.4.1.-). Catalysed by beta-1,4-galactosyltransferase 1: B4GALT1 (142075610); beta-1,4-galactosyltransferase 2: B4GALT2 (142084863); beta-1,4-galactosyltransferase 3: 142089822, B4GALT3 (142094199); beta-1,4-galactosyltransferase 4: B4GALT4 (142089814).
Lc4Cer => 3'-isoLM1. CMP-N-acetylneuraminate + Lc4Cer <=> CMP + 3'-isoLM1 (R06153, EC 2.4.3.6). Catalysed by N-acetyllactosaminide alpha-2,3-sialyltransferase (sialyltransferase 6): ST3GAL3 (142084869); beta-galactoside alpha-2,3-sialyltransferase (sialyltransferase 4C): ST3GAL4 (142092717).
3'-isoLM1 => Fuc-3'-isoLM1. GDP-L-fucose + 3'-isoLM1 <=> GDP + Fuc-3'-isoLM1 (R06165, EC 2.4.1.65). Catalysed by galactoside 3(4)-fucosyltransferase 3: FUT6 (142093835).
Lc4Cer => Fuc-Lc4Cer. GDP-L-fucose + Lc4Cer <=> GDP + Fuc-Lc4Cer (R06155, EC 2.4.1.65). Catalysed by galactoside 3(4)-fucosyltransferase 3: FUT6.
IV2Fuc-Lc4Cer => IV2Fuc,III4Fuc-Lc4Cer. GDP-L-fucose + IV2Fuc-Lc4Cer <=> GDP + IV2Fuc,III4Fuc-Lc4Cer (R06163, EC 2.4.1.65). Catalysed by galactoside 3(4)-fucosyltransferase 3: FUT6.
Type IA glycolipid => ALeb glycolipid. GDP-L-fucose + Type IA glycolipid <=> GDP + ALeb glycolipid (R06162, EC 2.4.1.65). Catalysed by galactoside 3(4)-fucosyltransferase 3: FUT6.
Type IB glycolipid => BLeb glycolipid. GDP-L-fucose + Type IB glycolipid <=> GDP + BLeb glycolipid (R06164, EC 2.4.1.65). Catalysed by galactoside 3(4)-fucosyltransferase 3: FUT6.
Paragloboside => nLc5Cer. UDP-N-acetyl-D-glucosamine + Paragloboside <=> UDP + nLc5Cer (R05975, EC 2.4.1.149). Catalysed by N-acetyllactosaminide beta-1,3-N-acetylglucosaminyltransferase: B3GNT2 (142081063); beta-1,3-N-acetylglucosaminyltransferase 3: B3GNT3 (142093693); beta-1,3-N-acetylglucosaminyltransferase 4: B3GNT4 (142090182).
nLc5Cer => nLc6Cer. UDP-D-galactose + nLc5Cer <=> UDP + nLc6Cer (R06033, EC 2.4.1.-). Catalysed by beta-1,4-galactosyltransferase 1: B4GALT1; beta-1,4-galactosyltransferase 3: 142089822, B4GALT3; beta-1,4-galactosyltransferase 4: B4GALT4.
nLc6Cer => nLc7Cer. UDP-N-acetyl-D-glucosamine + nLc6Cer <=> UDP + nLc7Cer (R05974, EC 2.4.1.149). Catalysed by N-acetyllactosaminide beta-1,3-N-acetylglucosaminyltransferase: B3GNT2; beta-1,3-N-acetylglucosaminyltransferase 3: B3GNT3.
VI2Fuc-nLc6 => (Gal)3 (Glc)1 (GlcNAc)2 (LFuc)2 (Cer)1. GDP-L-fucose + VI2Fuc-nLc6 <=> GDP + G00081 (R06076, EC 2.4.1.152, 2.4.1.65). Catalysed by galactoside 3(4)-fucosyltransferase 3: FUT6; 4-galactosyl-N-acetylglucosaminide 3-alpha-L-fucosyltransferase: FUT9 (142081346).
(Gal)3 (Glc)1 (GlcNAc)2 (LFuc)2 (Cer)1 => Trifucosyl Lewis y. GDP-L-fucose + G00081 <=> GDP + Trifucosyl Lewis y (R06227, EC 2.4.1.152, 2.4.1.65). Catalysed by galactoside 3(4)-fucosyltransferase 3: FUT6; 4-galactosyl-N-acetylglucosaminide 3-alpha-L-fucosyltransferase: FUT9.
nLc6Cer => VI3NeuAc-nLc6Cer. CMP-N-acetylneuraminate + nLc6Cer <=> CMP + VI3NeuAc-nLc6Cer (R06037, EC 2.4.3.6). Catalysed by N-acetyllactosaminide alpha-2,3-sialyltransferase (sialyltransferase 10): ST3GAL6 (142090116).
nLc6Cer => V3Fuc-nLc6Cer. GDP-L-fucose + nLc6Cer <=> GDP + V3Fuc-nLc6Cer (R06038, EC 2.4.1.152, 2.4.1.65). Catalysed by galactoside 3(4)-fucosyltransferase 3: FUT6; 4-galactosyl-N-acetylglucosaminide 3-alpha-L-fucosyltransferase: FUT9.
V3Fuc-nLc6Cer => V3Fuc,III3Fuc-nLc6Cer. GDP-L-fucose + V3Fuc-nLc6Cer <=> GDP + V3Fuc,III3Fuc-nLc6Cer (R06221, EC 2.4.1.152, 2.4.1.65). Catalysed by galactoside 3(4)-fucosyltransferase 3: FUT6; 4-galactosyl-N-acetylglucosaminide 3-alpha-L-fucosyltransferase: FUT9.
nLc6Cer => (Gal)3 (Glc)1 (GlcNAc)3 (Cer)1. UDP-N-acetyl-D-glucosamine + nLc6Cer <=> UDP + G00077 (R06189, EC 2.4.1.150). Catalysed by N-acetyllactosaminide beta-1,6-N-acetylglucosaminyltransferase: GCNT2 (142079101).
nLc6Cer => III3Fuc-nLc6Cer. GDP-L-fucose + nLc6Cer <=> GDP + III3Fuc-nLc6Cer (R06230, EC 2.4.1.152, 2.4.1.65). Catalysed by galactoside 3(4)-fucosyltransferase 3: FUT6; 4-galactosyl-N-acetylglucosaminide 3-alpha-L-fucosyltransferase: FUT9.
Type II B antigen => III3,IV2Fuca,IV3Gala-nLc4-Cer. Type II B antigen + GDP-L-fucose <=> III3,IV2Fuca,IV3Gala-nLc4-Cer + GDP (R13174, EC 2.4.1.65). Catalysed by galactoside 3(4)-fucosyltransferase 3: FUT6.
IV2Fuc-nLc4Cer => III3,IV2Fuc-nLc4Cer. GDP-L-fucose + IV2Fuc-nLc4Cer <=> GDP + III3,IV2Fuc-nLc4Cer (R06095, EC 2.4.1.152, 2.4.1.65). Catalysed by galactoside 3(4)-fucosyltransferase 3: FUT6; 4-galactosyl-N-acetylglucosaminide 3-alpha-L-fucosyltransferase: FUT9.
Type II A antigen => III3,IV2Fuca,IV3GalNAca-nLc4-Cer. Type II A antigen + GDP-L-fucose <=> III3,IV2Fuca,IV3GalNAca-nLc4-Cer + GDP (R13173, EC 2.4.1.65). Catalysed by galactoside 3(4)-fucosyltransferase 3: FUT6.
Paragloboside => III3Fuc-nLc4Cer. GDP-L-fucose + Paragloboside <=> GDP + III3Fuc-nLc4Cer (R06025, EC 2.4.1.152, 2.4.1.65). Catalysed by galactoside 3(4)-fucosyltransferase 3: FUT6; 4-galactosyl-N-acetylglucosaminide 3-alpha-L-fucosyltransferase: FUT9.
Paragloboside => Sialyl-3-paragloboside. CMP-N-acetylneuraminate + Paragloboside <=> CMP + Sialyl-3-paragloboside (R06026, EC 2.4.3.6). Catalysed by N-acetyllactosaminide alpha-2,3-sialyltransferase (sialyltransferase 10): ST3GAL6.
Sialyl-3-paragloboside => 3',8'-LD1. CMP-N-acetylneuraminate + Sialyl-3-paragloboside <=> CMP + 3',8'-LD1 (R06032, EC 2.4.3.8). Catalysed by alpha-N-acetylneuraminate alpha-2,8-sialyltransferase (sialyltransferase 8A): ST8SIA1 (142087037).
Sialyl-3-paragloboside => IV3NeuAc,III3Fuc-nLc4Cer. GDP-L-fucose + Sialyl-3-paragloboside <=> GDP + IV3NeuAc,III3Fuc-nLc4Cer (R06075, EC 2.4.1.65, 2.4.1.-). Catalysed by galactoside 3(4)-fucosyltransferase 3: FUT6; galactoside alpha-1,3-fucosyltransferase 7: FUT7 (142091237).
Paragloboside => IV4Gala-nLc4-Cer. UDP-D-galactose + Paragloboside <=> UDP + IV4Gala-nLc4-Cer (R11375, EC 2.4.1.228). Catalysed by lactosylceramide 4-alpha-galactosyltransferase: 142087307, 142087313, 142087335.
Paragloboside => PX2. UDP-N-acetyl-D-galactosamine + Paragloboside <=> UDP + PX2 (R11378, EC 2.4.1.79). Catalysed by galactosylgalactosylglucosylceramide beta-D-acetylgalactosaminyltransferase: B3GALNT1 (142085473).
nLc8Cer => (Gal)4 (Glc)1 (GlcNAc)3 (LFuc)1 (Cer)1. GDP-L-fucose + nLc8Cer <=> GDP + G00084 (R06039, EC 2.4.1.152, 2.4.1.65). Catalysed by galactoside 3(4)-fucosyltransferase 3: FUT6; 4-galactosyl-N-acetylglucosaminide 3-alpha-L-fucosyltransferase: FUT9.
(Gal)4 (Glc)1 (GlcNAc)3 (LFuc)1 (Cer)1 => (Gal)4 (Glc)1 (GlcNAc)3 (LFuc)2 (Cer)1. GDP-L-fucose + G00084 <=> GDP + G00085 (R06222, EC 2.4.1.152, 2.4.1.65). Catalysed by galactoside 3(4)-fucosyltransferase 3: FUT6; 4-galactosyl-N-acetylglucosaminide 3-alpha-L-fucosyltransferase: FUT9.
(Gal)4 (Glc)1 (GlcNAc)3 (LFuc)2 (Cer)1 => (Gal)4 (Glc)1 (GlcNAc)3 (LFuc)3 (Cer)1. GDP-L-fucose + G00085 <=> GDP + G00086 (R06224, EC 2.4.1.152, 2.4.1.65). Catalysed by galactoside 3(4)-fucosyltransferase 3: FUT6; 4-galactosyl-N-acetylglucosaminide 3-alpha-L-fucosyltransferase: FUT9.

Modules complete in this genome
Glycosphingolipid biosynthesis, lacto-series, LacCer => Lc4Cer (M00070)
Glycosphingolipid biosynthesis, neolacto-series, LacCer => nLc4Cer (M00071)
